Inorganic Ion Transport and Metabolism in Virgibacillus alimentarius J18T
Subsystem of EMBL GEMs Virgibacillus alimentarius J18T, a genome-scale metabolic model of Virgibacillus alimentarius J18T. It holds 23 reactions and 5 genes.
The model file names no subsystems; reactions are grouped by the subsystem or pathway that their identifiers have in BiGG, VMH, KEGG or MetaCyc, so a group may be only a fragment of its pathway.

reaction | equation | compartment | EC | gene rule | PMID
CAt6pp: Calcium / sodium antiporter (1:1) | Calcium [cytosol] + Sodium [periplasm] ⇌ Sodium [cytosol] + Calcium [periplasm] | several | - | - | -
CD2tpp: Cadmium (+2) transport in via permease (no H+) | Cadmium [periplasm] → Cadmium [cytosol] | several | - | WP_029267180.1 | -
CLt3_2pp: Chloride transport out via proton antiport (2:1) (periplasm) | H+ [cytosol] + 2 Chloride [periplasm] → 2 Chloride [cytosol] + H+ [periplasm] | several | - | WP_051681491.1 | -
COBALT2tpp: Cobalt transport in via permease (no H+) | Co2+ [periplasm] → Co2+ [cytosol] | several | - | WP_029267180.1 | -
CU1Opp: Cuprous Oxidase (Cu+1) | 4 Cu+ + 4 H+ + O2 → 4 Cu2+ + 2 H2O | periplasm | 1.16.3 | WP_029268380.1 | -
CU2tpp: Copper transport in via permease (no H+) | Cu2+ [periplasm] → Cu2+ [cytosol] | several | - | WP_029267180.1 | -
FDMO: FMNH2-dependent monooxygenase | Reduced FMN + Isethionic acid + O2 → FMN + Glycolaldehyde + H+ + H2O + Sulfite | cytosol | 1.14.14.5 | - | -
FDMO3: FMNH2-dependent monooxygenase (ethanesulfonate) | Ethanesulfonate + Reduced FMN + O2 → Acetaldehyde + FMN + H+ + H2O + Sulfite | cytosol | - | - | -
FE2tpp: Iron (+2) transport in via permease (no H+) | Fe2+ [periplasm] → Fe2+ [cytosol] | several | - | WP_029267180.1 | -
FEENTERabcpp: Fe-enterobactin transport via ABC system (periplasm) | ATP [cytosol] + H2O [cytosol] + Fe-enterobactin [periplasm] → ADP [cytosol] + Fe-enterobactin [cytosol] + H+ [cytosol] + Phosphate [cytosol] | several | 3.6.3.34 | - | -
FEENTERR1: Fe-enterobactin reduction (Fe(III)-unloading) | Flavin adenine dinucleotide reduced + 2 Fe-enterobactin → 2 Enterochelin + Flavin adenine dinucleotide oxidized + 2 Fe2+ + 2 H+ | cytosol | - | - | -
FEENTERtex: Enterochelin transport (secretion periplasm) | Enterochelin [periplasm] + H+ [periplasm] → H+ [cytosol] + Enterochelin [extracellular space] | several | - | - | -
FEROpp: Ferroxidase | 4 Fe2+ + 4 H+ + O2 → 4 Fe3+ + 2 H2O | periplasm | 1.16.3.1 | WP_029268380.1 | -
MG2uabcpp: Magnesium (Mg+2) ABC transporter (ubtake, periplasm) | ATP [cytosol] + H2O [cytosol] + Magnesium [periplasm] → ADP [cytosol] + H+ [cytosol] + Magnesium [cytosol] + Phosphate [cytosol] | several | 3.6.3.2 | WP_051681373.1 | -
MN2tpp: Manganese transport in via permease (no H+) | Mn2+ [periplasm] → Mn2+ [cytosol] | several | - | WP_029267180.1 | -
NAt3pp: Sodium transport out via proton antiport (cytoplasm to periplasm) | Sodium [cytosol] + H+ [periplasm] → H+ [cytosol] + Sodium [periplasm] | several | - | WP_029266671.1 | -
NH4tpp: Ammonia reversible transport (periplasm) | Ammonium [periplasm] ⇌ Ammonium [cytosol] | several | - | none (spontaneous) | -
O2tpp: O2 transport via diffusion (periplasm) | O2 [periplasm] ⇌ O2 [cytosol] | several | - | none (spontaneous) | -
SALCHS4FEabcpp: Salmochelin S4 Fe III transport via ABC system periplasm | ATP [cytosol] + H2O [cytosol] + Salmochelin-S4-Fe-III [periplasm] → ADP [cytosol] + H+ [cytosol] + Phosphate [cytosol] + Salmochelin-S4-Fe-III [cytosol] | several | - | - | -
SALCHS4FER1: Salmochelin S4 Fe III reduction Fe III unloading | Flavin adenine dinucleotide reduced + 2 Salmochelin-S4-Fe-III → Flavin adenine dinucleotide oxidized + 2 Fe2+ + 2 H+ + 2 Salmochelin-S4 | cytosol | - | - | -
SALCHS4tex: Salmochelin S4 transport secretion periplasm | H+ [periplasm] + Salmochelin-S4 [periplasm] → H+ [cytosol] + Salmochelin-S4 [extracellular space] | several | - | - | -
SO4t2pp: Sulfate transport in via proton symport (periplasm to cytoplasm) | H+ [periplasm] + Sulfate [periplasm] → H+ [cytosol] + Sulfate [cytosol] | several | - | - | -
ZN2tpp: Zinc transport in via permease (no H+) | Zinc [periplasm] → Zinc [cytosol] | several | - | WP_029267180.1 | -